Photosynthesis > photophosphorylation > photosystem I
Populus trichocarpa, MapMan bin assignment (PLAZA 5.0)

Identifier: 1.1.4
Parent bin: Photosynthesis > photophosphorylation
Child terms with annotated genes: Photosynthesis > photophosphorylation > photosystem I > LHC-I complex (8); Photosynthesis > photophosphorylation > photosystem I > PS-I complex (22); Photosynthesis > photophosphorylation > photosystem I > assembly and maintenance (12)

Photosynthesis > photophosphorylation > photosystem I > LHC-I complex (8):
LOC18104896, LOC18100311, LOC7469352, Potri.003G171500, LOC18105790, LOC7457873, LOC7482788, LOC7458654

Photosynthesis > photophosphorylation > photosystem I > PS-I complex (22):
- LOC7467482 (photosystem I reaction center subunit II, chloroplastic)
- LOC7478401 (photosystem I reaction center subunit VI, chloroplastic)
- LOC7463368 (photosystem I reaction center subunit XI, chloroplastic)
- LOC7477808 (photosystem I reaction center subunit III, chloroplastic)
- LOC7457672 (photosystem I reaction center subunit V, chloroplastic)
- Potri.003G148900
- Potri.016G094033
- psaI (photosystem I subunit VIII)
- LOC7466843 (photosystem I reaction center subunit N, chloroplastic)
- LOC7478569 (photosystem I subunit O)
- LOC18103568 (photosystem I reaction center subunit V, chloroplastic)
- LOC7471126 (photosystem I reaction center subunit XI, chloroplastic)
- Potri.019G014344
- LOC127904138 (photosystem I P700 chlorophyll a apoprotein A1)
- Potri.003G067501
- LOC7474216 (photosystem I reaction center subunit II, chloroplastic)
- LOC127904139 (photosystem I P700 chlorophyll a apoprotein A2)
- LOC7466740 (photosystem I reaction center subunit N, chloroplastic)
- LOC7471200 (photosystem I reaction center subunit IV A, chloroplastic)
- LOC18107507 (photosystem I reaction center subunit psaK, chloroplastic)
- LOC7471593 (photosystem I reaction center subunit psaK, chloroplastic)
- LOC18098086 (photosystem I subunit O)

Photosynthesis > photophosphorylation > photosystem I > assembly and maintenance (12):
LOC7483265, LOC127904151, Potri.016G094067, LOC18104474, LOC7475810, LOC7476259, LOC7495928, LOC7477779, LOC18098559, Potri.019G079401, LOC7478888, Potri.013G141700
